Organism: Anas zonorhyncha. Proteins placed by automatic annotation (unreviewed entries).

Sub-pathway: pyridoxine 5'-phosphate from D-erythrose 4-phosphate
Step 3 of 5: phosphoserine transaminase (EC 2.6.1.52). Genes: ENSAZOG00000014947.1 (A0A8B9VJC8)
  O-phospho-L-serine + 2-oxoglutarate = 3-phosphooxypyruvate + L-glutamate [RHEA:14329]

Pathway: pyridoxine 5'-phosphate biosynthesis (cofactor biosynthesis) in Anas zonorhyncha.
